L-proline biosynthesis I

Organism: Zea mays HP301
Source: MaizeGDB_E2P2_HP301 E2P2 pathway table (computationally predicted pathway/genome database)

Identifier: PROSYN-PWY
Pathway class: L-proline Biosynthesis
Linked pathways: L-glutamate -> L-glutamate Biosynthesis
Evidence in the reference record: experimental

Reaction steps:
1. L-glutamate + ATP => γ-L-glutamyl 5-phosphate + ADP (EC 2.7.2.11; GLUTKIN-RXN)
   enzyme: glutamate 5-kinase, encoded by Zm00027ab186630, Zm00027ab294690, Zm00027ab352190, Zm00027ab372470
2. γ-L-glutamyl 5-phosphate + NADPH + H+ => L-glutamate 5-semialdehyde + phosphate + NADP+ (EC 1.2.1.41; GLUTSEMIALDEHYDROG-RXN)
   enzyme: glutamate-5-semialdehyde dehydrogenase, encoded by Zm00027ab186630, Zm00027ab294690, Zm00027ab352190, Zm00027ab372470
3. L-glutamate 5-semialdehyde <=> H+ + H2O + (S)-1-pyrroline-5-carboxylate (SPONTPRO-RXN; spontaneous)
4. (S)-1-pyrroline-5-carboxylate + NAD(P)H + 2 H+ => L-proline + NAD(P)+ (EC 1.5.1.2; PYRROLINECARBREDUCT-RXN)
   enzyme: pyrroline-5-carboxylate reductase, encoded by Zm00027ab142920

Genes (5): Zm00027ab186630, Zm00027ab294690, Zm00027ab352190, Zm00027ab372470, Zm00027ab142920
